Fuca2
Organism: Mus musculus (translated from human by orthology)
Evidence: text mining, prediction, high-throughput screens or automatic expansion of pathway diagrams; not curated as such by hand
Identifier: Q99KR8
Protein name: Plasma alpha-L-fucosidase

Text-mined or predicted regulation:
1. Transcription factors without a cited paper, each regulates transcription of Fuca2: Cebpa, Ctcf, Ets1, Gata2, Hnf4a, Tfap2c [PAZAR, DoRothEA confidence D]; Znf24 [ReMap, DoRothEA confidence D]